# Solute transport > primary active transport > ABC superfamily

Organism: Asparagus officinalis
Source: MapMan bin assignment (PLAZA 5.0)

Solute transport > primary active transport > ABC superfamily > ABC1 family (42):
- evm.TU.AsparagusV1_01.2045.V1.1
- evm.TU.AsparagusV1_01.2050.V1.1
- evm.TU.AsparagusV1_01.2436.V1.1
- evm.TU.AsparagusV1_01.2439.V1.1
- evm.TU.AsparagusV1_01.2572.V1.1
- evm.TU.AsparagusV1_01.3026.V1.1
- evm.TU.AsparagusV1_02.182.V1.1
- evm.TU.AsparagusV1_02.2120.V1.1
- evm.TU.AsparagusV1_02.936.V1.1
- evm.TU.AsparagusV1_03.1370.V1.1
- evm.TU.AsparagusV1_03.96.V1.1
- evm.TU.AsparagusV1_04.1185.V1.1
- evm.TU.AsparagusV1_04.1745.V1.1
- evm.TU.AsparagusV1_04.2100.V1.1
- evm.TU.AsparagusV1_04.245.V1.1
- evm.TU.AsparagusV1_04.2993.V1.1
- evm.TU.AsparagusV1_04.500.V1.1
- evm.TU.AsparagusV1_04.511.V1.1
- evm.TU.AsparagusV1_04.583.V1.1
- evm.TU.AsparagusV1_05.1742.V1.1
- evm.TU.AsparagusV1_05.229.V1.1
- evm.TU.AsparagusV1_05.2649.V1.1
- evm.TU.AsparagusV1_05.2708.V1.1
- evm.TU.AsparagusV1_05.3162.V1.1
- evm.TU.AsparagusV1_05.3165.V1.1
- evm.TU.AsparagusV1_05.3168.V1.1
- evm.TU.AsparagusV1_05.374.V1.1
- evm.TU.AsparagusV1_06.10.V1.1
- evm.TU.AsparagusV1_06.739.V1.1
- evm.TU.AsparagusV1_07.1142.V1.1
- evm.TU.AsparagusV1_07.1186.V1.1
- evm.TU.AsparagusV1_07.282.V1.1
- evm.TU.AsparagusV1_07.977.V1.1
- evm.TU.AsparagusV1_08.144.V1.1
- evm.TU.AsparagusV1_08.258.V1.1
- evm.TU.AsparagusV1_09.1156.V1.1
- evm.TU.AsparagusV1_09.54.V1.1
- evm.TU.AsparagusV1_10.110.V1.1
- evm.TU.AsparagusV1_10.1745.V1.1
- evm.TU.AsparagusV1_10.1874.V1.1
- evm.TU.AsparagusV1_10.342.V1.1
- evm.TU.AsparagusV1_Unassigned.403.V1.1

Solute transport > primary active transport > ABC superfamily > ABC2 family (38):
evm.TU.AsparagusV1_05.1644.V1.1, evm.TU.AsparagusV1_02.2254.V1.1, evm.TU.AsparagusV1_08.590.V1.1, evm.TU.AsparagusV1_10.266.V1.1, evm.TU.AsparagusV1_05.1373.V1.1, evm.TU.AsparagusV1_01.1992.V1.1, evm.TU.AsparagusV1_07.1885.V1.1, evm.TU.AsparagusV1_04.1779.V1.1, evm.TU.AsparagusV1_08.679.V1.1, evm.TU.AsparagusV1_10.1728.V1.1, evm.TU.AsparagusV1_02.1831.V1.1, evm.TU.AsparagusV1_01.2186.V1.1, evm.TU.AsparagusV1_02.2218.V1.1, evm.TU.AsparagusV1_02.2221.V1.1, evm.TU.AsparagusV1_02.2234.V1.1, evm.TU.AsparagusV1_02.1839.V1.1, evm.TU.AsparagusV1_03.3036.V1.1, evm.TU.AsparagusV1_05.2647.V1.1, evm.TU.AsparagusV1_Unassigned.574.V1.1, evm.TU.AsparagusV1_07.2141.V1.1, evm.TU.AsparagusV1_01.2083.V1.1, evm.TU.AsparagusV1_05.63.V1.1, evm.TU.AsparagusV1_01.1986.V1.1, evm.TU.AsparagusV1_04.3458.V1.1, evm.TU.AsparagusV1_02.4.V1.1,
evm.TU.AsparagusV1_10.1576.V1.1, evm.TU.AsparagusV1_06.1189.V1.1, evm.TU.AsparagusV1_08.2988.V1.1, evm.TU.AsparagusV1_06.1063.V1.1, evm.TU.AsparagusV1_01.1987.V1.1, evm.TU.AsparagusV1_10.1230.V1.1, evm.TU.AsparagusV1_03.2243.V1.1, evm.TU.AsparagusV1_08.669.V1.1, evm.TU.AsparagusV1_01.3383.V1.1, evm.TU.AsparagusV1_10.1235.V1.1, evm.TU.AsparagusV1_05.3054.V1.1, evm.TU.AsparagusV1_08.2943.V1.1, evm.TU.AsparagusV1_03.290.V1.1

Identifier: 24.1.3
Parent bin: Solute transport > primary active transport
Child terms with annotated genes: Solute transport > primary active transport > ABC superfamily > ABC1 family (42); Solute transport > primary active transport > ABC superfamily > ABC2 family (38)
